# Fatty acid biosynthesis - Thermoanaerobacter italicus
KEGG pathway tit00061
Organism: Thermoanaerobacter italicus (Prokaryotes > Bacteria > Clostridia > Thermoanaerobacter)
Genes are placed on KEGG's reference pathway by orthology. The organism may not use every step.
Class: Metabolism > Lipid metabolism

[Fatty acid biosynthesis, elongation (module M00083, complete in this genome)]
Step 1: Acetyl-[acyl-carrier protein] + Malonyl-[acyl-carrier protein] => Acetoacetyl-[acp]. Acetyl-[acyl-carrier protein] + Malonyl-[acyl-carrier protein] <=> Acetoacetyl-[acp] + CO2 + Acyl-carrier protein (R04355, EC 2.3.1.179). Catalysed by 3-oxoacyl-[acyl-carrier-protein] synthase II: Thit_1278.
Step 2: Acetoacetyl-[acp] <=> (3R)-3-Hydroxybutanoyl-[acyl-carrier protein]. (3R)-3-Hydroxybutanoyl-[acyl-carrier protein] + NADP+ <=> Acetoacetyl-[acp] + NADPH + H+ (R04533, EC 1.1.1.100). Catalysed by 3-oxoacyl-[acyl-carrier protein] reductase: Thit_0043, Thit_1280.
Step 3: (3R)-3-Hydroxybutanoyl-[acyl-carrier protein] <=> But-2-enoyl-[acyl-carrier protein]. (3R)-3-Hydroxybutanoyl-[acyl-carrier protein] <=> But-2-enoyl-[acyl-carrier protein] + H2O (R04428, EC 4.2.1.59). Catalysed by 3-hydroxyacyl-[acyl-carrier-protein] dehydratase: Thit_0146.
Step 4: But-2-enoyl-[acyl-carrier protein] <=> Butyryl-[acp]. Butyryl-[acp] + NAD+ <=> But-2-enoyl-[acyl-carrier protein] + NADH + H+ (R04429, EC 1.3.1.9). Catalysed by enoyl-[acyl-carrier protein] reductase II: Thit_1282.
Step 5: Butyryl-[acp] + Malonyl-[acyl-carrier protein] => 3-Oxohexanoyl-[acp]. Butyryl-[acp] + Malonyl-[acyl-carrier protein] <=> 3-Oxohexanoyl-[acp] + CO2 + Acyl-carrier protein (R04952, EC 2.3.1.179). Catalysed by 3-oxoacyl-[acyl-carrier-protein] synthase II: Thit_1278.
Step 6: 3-Oxohexanoyl-[acp] <=> (3R)-3-Hydroxyhexanoyl-[acyl-carrier protein]. (3R)-3-Hydroxyhexanoyl-[acyl-carrier protein] + NADP+ <=> 3-Oxohexanoyl-[acp] + NADPH + H+ (R04953, EC 1.1.1.100). Catalysed by 3-oxoacyl-[acyl-carrier protein] reductase: Thit_0043, Thit_1280.
Step 7: (3R)-3-Hydroxyhexanoyl-[acyl-carrier protein] <=> trans-Hex-2-enoyl-[acp]. (3R)-3-Hydroxyhexanoyl-[acyl-carrier protein] <=> trans-Hex-2-enoyl-[acp] + H2O (R04954, EC 4.2.1.59). Catalysed by 3-hydroxyacyl-[acyl-carrier-protein] dehydratase: Thit_0146.
Step 8: trans-Hex-2-enoyl-[acp] <=> Hexanoyl-[acp]. Hexanoyl-[acp] + NAD+ <=> trans-Hex-2-enoyl-[acp] + NADH + H+ (R04955, EC 1.3.1.9). Catalysed by enoyl-[acyl-carrier protein] reductase II: Thit_1282.
Step 9: Hexanoyl-[acp] + Malonyl-[acyl-carrier protein] => 3-Oxooctanoyl-[acp]. Hexanoyl-[acp] + Malonyl-[acyl-carrier protein] <=> 3-Oxooctanoyl-[acp] + CO2 + Acyl-carrier protein (R04957, EC 2.3.1.179). Catalysed by 3-oxoacyl-[acyl-carrier-protein] synthase II: Thit_1278.
Step 10: 3-Oxooctanoyl-[acp] <=> (3R)-3-Hydroxyoctanoyl-[acyl-carrier protein]. (3R)-3-Hydroxyoctanoyl-[acyl-carrier protein] + NADP+ <=> 3-Oxooctanoyl-[acp] + NADPH + H+ (R04536, EC 1.1.1.100). Catalysed by 3-oxoacyl-[acyl-carrier protein] reductase: Thit_0043, Thit_1280.
Step 11: (3R)-3-Hydroxyoctanoyl-[acyl-carrier protein] <=> trans-Oct-2-enoyl-[acp]. (3R)-3-Hydroxyoctanoyl-[acyl-carrier protein] <=> trans-Oct-2-enoyl-[acp] + H2O (R04537, EC 4.2.1.59). Catalysed by 3-hydroxyacyl-[acyl-carrier-protein] dehydratase: Thit_0146.
Step 12: trans-Oct-2-enoyl-[acp] <=> Octanoyl-[acp]. Octanoyl-[acp] + NAD+ <=> trans-Oct-2-enoyl-[acp] + NADH + H+ (R04958, EC 1.3.1.9). Catalysed by enoyl-[acyl-carrier protein] reductase II: Thit_1282.
Step 13: Octanoyl-[acp] + Malonyl-[acyl-carrier protein] => 3-Oxodecanoyl-[acp]. Octanoyl-[acp] + Malonyl-[acyl-carrier protein] <=> 3-Oxodecanoyl-[acp] + CO2 + Acyl-carrier protein (R04960, EC 2.3.1.179). Catalysed by 3-oxoacyl-[acyl-carrier-protein] synthase II: Thit_1278.
Step 14: 3-Oxodecanoyl-[acp] <=> (3R)-3-Hydroxydecanoyl-[acyl-carrier protein]. (3R)-3-Hydroxydecanoyl-[acyl-carrier protein] + NADP+ <=> 3-Oxodecanoyl-[acp] + NADPH (R04534, EC 1.1.1.100). Catalysed by 3-oxoacyl-[acyl-carrier protein] reductase: Thit_0043, Thit_1280.
Step 15: (3R)-3-Hydroxydecanoyl-[acyl-carrier protein] <=> trans-Dec-2-enoyl-[acp]. (3R)-3-Hydroxydecanoyl-[acyl-carrier protein] <=> trans-Dec-2-enoyl-[acp] + H2O (R04535, EC 4.2.1.59). Catalysed by 3-hydroxyacyl-[acyl-carrier-protein] dehydratase: Thit_0146.
Step 16: trans-Dec-2-enoyl-[acp] <=> Decanoyl-[acp]. Decanoyl-[acp] + NAD+ <=> trans-Dec-2-enoyl-[acp] + NADH + H+ (R04961, EC 1.3.1.9). Catalysed by enoyl-[acyl-carrier protein] reductase II: Thit_1282.
Step 17: Decanoyl-[acp] + Malonyl-[acyl-carrier protein] => 3-Oxododecanoyl-[acp]. Decanoyl-[acp] + Malonyl-[acyl-carrier protein] <=> 3-Oxododecanoyl-[acp] + CO2 + Acyl-carrier protein (R04963, EC 2.3.1.179). Catalysed by 3-oxoacyl-[acyl-carrier-protein] synthase II: Thit_1278.
Step 18: 3-Oxododecanoyl-[acp] <=> (3R)-3-Hydroxydodecanoyl-[acyl-carrier protein]. (3R)-3-Hydroxydodecanoyl-[acyl-carrier protein] + NADP+ <=> 3-Oxododecanoyl-[acp] + NADPH + H+ (R04964, EC 1.1.1.100). Catalysed by 3-oxoacyl-[acyl-carrier protein] reductase: Thit_0043, Thit_1280.
Step 19: (3R)-3-Hydroxydodecanoyl-[acyl-carrier protein] <=> trans-Dodec-2-enoyl-[acp]. (3R)-3-Hydroxydodecanoyl-[acyl-carrier protein] <=> trans-Dodec-2-enoyl-[acp] + H2O (R04965, EC 4.2.1.59). Catalysed by 3-hydroxyacyl-[acyl-carrier-protein] dehydratase: Thit_0146.
Step 20: trans-Dodec-2-enoyl-[acp] <=> Dodecanoyl-[acyl-carrier protein]. Dodecanoyl-[acyl-carrier protein] + NAD+ <=> trans-Dodec-2-enoyl-[acp] + NADH + H+ (R04724, EC 1.3.1.9). Catalysed by enoyl-[acyl-carrier protein] reductase II: Thit_1282.
Step 21: Dodecanoyl-[acyl-carrier protein] + Malonyl-[acyl-carrier protein] => 3-Oxotetradecanoyl-[acp]. Dodecanoyl-[acyl-carrier protein] + Malonyl-[acyl-carrier protein] <=> 3-Oxotetradecanoyl-[acp] + CO2 + Acyl-carrier protein (R04726, EC 2.3.1.179). Catalysed by 3-oxoacyl-[acyl-carrier-protein] synthase II: Thit_1278.
Step 22: 3-Oxotetradecanoyl-[acp] <=> (3R)-3-Hydroxytetradecanoyl-[acyl-carrier protein]. (3R)-3-Hydroxytetradecanoyl-[acyl-carrier protein] + NADP+ <=> 3-Oxotetradecanoyl-[acp] + NADPH + H+ (R04566, EC 1.1.1.100). Catalysed by 3-oxoacyl-[acyl-carrier protein] reductase: Thit_0043, Thit_1280.
Step 23: (3R)-3-Hydroxytetradecanoyl-[acyl-carrier protein] <=> trans-Tetradec-2-enoyl-[acp]. (3R)-3-Hydroxytetradecanoyl-[acyl-carrier protein] <=> trans-Tetradec-2-enoyl-[acp] + H2O (R04568, EC 4.2.1.59). Catalysed by 3-hydroxyacyl-[acyl-carrier-protein] dehydratase: Thit_0146.
Step 24: trans-Tetradec-2-enoyl-[acp] <=> Tetradecanoyl-[acp]. Tetradecanoyl-[acp] + NAD+ <=> trans-Tetradec-2-enoyl-[acp] + NADH + H+ (R04966, EC 1.3.1.9). Catalysed by enoyl-[acyl-carrier protein] reductase II: Thit_1282.
Step 25: Tetradecanoyl-[acp] + Malonyl-[acyl-carrier protein] => 3-Oxohexadecanoyl-[acp]. Tetradecanoyl-[acp] + Malonyl-[acyl-carrier protein] <=> 3-Oxohexadecanoyl-[acp] + CO2 + Acyl-carrier protein (R04968, EC 2.3.1.179). Catalysed by 3-oxoacyl-[acyl-carrier-protein] synthase II: Thit_1278.
Step 26: 3-Oxohexadecanoyl-[acp] <=> (3R)-3-Hydroxypalmitoyl-[acyl-carrier protein]. (3R)-3-Hydroxypalmitoyl-[acyl-carrier protein] + NADP+ <=> 3-Oxohexadecanoyl-[acp] + NADPH + H+ (R04543, EC 1.1.1.100). Catalysed by 3-oxoacyl-[acyl-carrier protein] reductase: Thit_0043, Thit_1280.
Step 27: (3R)-3-Hydroxypalmitoyl-[acyl-carrier protein] <=> trans-Hexadec-2-enoyl-[acp]. (3R)-3-Hydroxypalmitoyl-[acyl-carrier protein] <=> trans-Hexadec-2-enoyl-[acp] + H2O (R04544, EC 4.2.1.59). Catalysed by 3-hydroxyacyl-[acyl-carrier-protein] dehydratase: Thit_0146.
Step 28: trans-Hexadec-2-enoyl-[acp] <=> Hexadecanoyl-[acp]. Hexadecanoyl-[acp] + NAD+ <=> trans-Hexadec-2-enoyl-[acp] + NADH + H+ (R04969, EC 1.3.1.9). Catalysed by enoyl-[acyl-carrier protein] reductase II: Thit_1282.

[Fatty acid biosynthesis, initiation (module M00082, partly present)]
Step 1: Acetyl-CoA <=> Malonyl-CoA. Reaction R00742. No gene is listed for this step.
Step 2: Malonyl-CoA => Malonyl-[acyl-carrier protein]. Malonyl-CoA + Acyl-carrier protein <=> CoA + Malonyl-[acyl-carrier protein] (R01626, EC 2.3.1.39). Catalysed by [acyl-carrier-protein] S-malonyltransferase: Thit_1281.
Step 3: From the substrate of step 1: Acetyl-CoA => Acetyl-[acyl-carrier protein]. Reaction R01624. No gene is listed for this step.
Step 4: Acetyl-[acyl-carrier protein] + Malonyl-[acyl-carrier protein] => Acetoacetyl-[acp]. Reaction R04355 (Thit_1278), as in step 1 of module M00083.
Alternative to steps 3-4: Acetyl-CoA + Malonyl-[acyl-carrier protein] => Acetoacetyl-[acp]. Acetyl-CoA + Malonyl-[acyl-carrier protein] <=> Acetoacetyl-[acp] + CoA + CO2 (R10707, EC 2.3.1.180). Catalysed by 3-oxoacyl-[acyl-carrier-protein] synthase III: Thit_1283.

[Further reactions]
Hexadecanoic acid => Palmitoyl-CoA. ATP + Hexadecanoic acid + CoA <=> AMP + Palmitoyl-CoA + Diphosphate (R01280, EC 6.2.1.3). Catalysed by long-chain-fatty-acid---CoA ligase: Thit_1761.
Acyl-[acyl-carrier protein] + Malonyl-[acyl-carrier protein] => 3-Oxoacyl-[acyl-carrier protein]. Acyl-[acyl-carrier protein] + Malonyl-[acyl-carrier protein] <=> 3-Oxoacyl-[acyl-carrier protein] + CO2 + Acyl-carrier protein (R02768, EC 2.3.1.179). Catalysed by 3-oxoacyl-[acyl-carrier-protein] synthase II: Thit_1278.
3-Oxoacyl-[acyl-carrier protein] <=> (3R)-3-Hydroxyacyl-[acyl-carrier protein]. (3R)-3-Hydroxyacyl-[acyl-carrier protein] + NADP+ <=> 3-Oxoacyl-[acyl-carrier protein] + NADPH + H+ (R02767, EC 1.1.1.100). Catalysed by 3-oxoacyl-[acyl-carrier protein] reductase: Thit_0043, Thit_1280.
(3R)-3-Hydroxyacyl-[acyl-carrier protein] <=> trans-2,3-Dehydroacyl-[acyl-carrier protein]. (3R)-3-Hydroxyacyl-[acyl-carrier protein] <=> trans-2,3-Dehydroacyl-[acyl-carrier protein] + H2O (R10208, EC 4.2.1.59). Catalysed by 3-hydroxyacyl-[acyl-carrier-protein] dehydratase: Thit_0146.
trans-2,3-Dehydroacyl-[acyl-carrier protein] <=> Acyl-[acyl-carrier protein]. Acyl-[acyl-carrier protein] + NAD+ <=> trans-2,3-Dehydroacyl-[acyl-carrier protein] + NADH + H+ (R01403, EC 1.3.1.9). Catalysed by enoyl-[acyl-carrier protein] reductase II: Thit_1282.
Hexadecanoyl-[acp] + Malonyl-[acyl-carrier protein] => 3-Oxostearoyl-[acp]. Hexadecanoyl-[acp] + Malonyl-[acyl-carrier protein] <=> 3-Oxostearoyl-[acp] + Acyl-carrier protein + CO2 (R07762, EC 2.3.1.179). Catalysed by 3-oxoacyl-[acyl-carrier-protein] synthase II: Thit_1278.
3-Oxostearoyl-[acp] <=> (3R)-3-Hydroxyoctadecanoyl-[acyl-carrier protein]. 3-Oxostearoyl-[acp] + NADPH + H+ <=> (3R)-3-Hydroxyoctadecanoyl-[acyl-carrier protein] + NADP+ (R07763, EC 1.1.1.100). Catalysed by 3-oxoacyl-[acyl-carrier protein] reductase: Thit_0043, Thit_1280.
(3R)-3-Hydroxyoctadecanoyl-[acyl-carrier protein] <=> (2E)-Octadecenoyl-[acp]. (3R)-3-Hydroxyoctadecanoyl-[acyl-carrier protein] <=> (2E)-Octadecenoyl-[acp] + H2O (R07764, EC 2.3.1.-, 4.2.1.-). Catalysed by 3-hydroxyacyl-[acyl-carrier-protein] dehydratase: Thit_0146.
(2E)-Octadecenoyl-[acp] <=> Octadecanoyl-[acyl-carrier protein]. (2E)-Octadecenoyl-[acp] + NADH + H+ <=> Octadecanoyl-[acyl-carrier protein] + NAD+ (R07765, EC 1.3.1.9). Catalysed by enoyl-[acyl-carrier protein] reductase II: Thit_1282.
Long-chain fatty acid => Long-chain acyl-CoA. ATP + Long-chain fatty acid + CoA <=> AMP + Diphosphate + Long-chain acyl-CoA (R00390, EC 6.2.1.3). Catalysed by long-chain-fatty-acid---CoA ligase: Thit_1761.

[Other genes on the map]
Thit_1279: acyl carrier protein [K02078]

[Modules complete in this genome]
beta-Oxidation, acyl-CoA synthesis (M00086)
Fatty acid biosynthesis, elongation (M00083)
